1-deoxy-D-xylulose 5-phosphate biosynthesis in Spirosoma linguale DSM 74

Class: Metabolic intermediate biosynthesis. Proteins placed by automatic annotation (unreviewed entries).

Sub-pathway: 1-deoxy-D-xylulose 5-phosphate from D-glyceraldehyde 3-phosphate and pyruvate
Step 1 of 1: 1-deoxy-D-xylulose-5-phosphate synthase (EC 2.2.1.7). Genes: dxs (Slin_5566, D2QRV0)
  D-glyceraldehyde 3-phosphate + pyruvate + H(+) = 1-deoxy-D-xylulose 5-phosphate + CO2 [RHEA:12605]
